Glycine biosynthesis in Hydrogenophaga intermedia

Class: Amino-acid biosynthesis. Proteins placed by automatic annotation (unreviewed entries).

Sub-pathway: glycine from L-serine
Step 1 of 1: glycine hydroxymethyltransferase (EC 2.1.2.1). Genes: glyA (BN948_03306, A0A1L1PHJ8)
  (6R)-5,10-methylene-5,6,7,8-tetrahydrofolate + glycine + H2O = (6S)-5,6,7,8-tetrahydrofolate + L-serine [RHEA:15481]
